A KEGG organism pathway
Organism: Burkholderia pseudomallei 1710b (Prokaryotes > Bacteria > Betaproteobacteria > Burkholderia)
Projected from a reference pathway through KEGG orthologs, so not all of it need apply to this organism.

Reactions
  trans,trans-Farnesyl diphosphate => Presqualene diphosphate. 2 trans,trans-Farnesyl diphosphate <=> Diphosphate + Presqualene diphosphate (R00702, EC 2.5.1.21). Catalysed by farnesyl-diphosphate farnesyltransferase: sqs (BURPS1710b_A1762).
  Presqualene diphosphate => Squalene. Presqualene diphosphate + NADPH + H+ <=> Diphosphate + Squalene + NADP+ (R02872, EC 2.5.1.21). Catalysed by farnesyl-diphosphate farnesyltransferase: sqs.

Compounds on the reference map, across all species
Cholesterol; trans,trans-Farnesyl diphosphate; Squalene; (S)-2,3-Epoxysqualene; 7-Dehydrocholesterol; Lathosterol; Calcidiol; Calcitriol; Ergosterol; Lanosterol; beta-Sitosterol; Campesterol; Desmosterol; Cycloartenol; Obtusifoliol; Cycloeucalenol; Cholesterol ester; Presqualene diphosphate; 5alpha-Cholest-8-en-3beta-ol; Fecosterol; 4alpha-Methylzymosterol; 7-Dehydrodesmosterol; 14-Demethyllanosterol; 24,25-Dihydrolanosterol; Zymosterol; 5alpha-Cholesta-7,24-dien-3beta-ol; Ergosta-5,7,22,24(28)-tetraen-3beta-ol; Vitamin D2; Stigmasterol; Vitamin D3; Secalciferol; Brassicasterol; Isofucosterol; 24-Methylidenecycloartanol; 4,4-Dimethyl-5alpha-cholesta-8,14,24-trien-3beta-ol; 4alpha-Methyl-5alpha-ergosta-8,14,24(28)-trien-3beta-ol; 24-Methylenelophenol; 24-Ethylidenelophenol; 4alpha-Methylfecosterol; Episterol; 5-Dehydroepisterol; 24-Methylenecholesterol; Delta7-Avenasterol; 5-Dehydroavenasterol; 4alpha-Methylzymosterol-4-carboxylate; 3-Keto-4-methylzymosterol; 4,4-Dimethyl-5alpha-cholesta-8-en-3beta-ol; Calcitetrol; 24-epi-Campesterol; 4alpha-Carboxy-5alpha-cholesta-8,24-dien-3beta-ol; 3beta-Hydroxy-4beta,14alpha-dimethyl-9beta,19-cyclo-5alpha-ergost-24(24(1))-en-4alpha-carboxylate; 3beta-Hydroxyergosta-7,24(24(1))-dien-4alpha-carboxylate; 4alpha-Carboxy-stigmasta-7,24(24(1))-dien-3beta-ol; Cycloeucalenone; Episterone; Avenastenone; Zymosterone

The pathway described above: Steroid biosynthesis - Burkholderia pseudomallei 1710b
KEGG pathway bpm00100
Class: Metabolism > Lipid metabolism

Related pathways
  Terpenoid backbone biosynthesis; Steroid degradation
